Poxalicum (Penicillium-GEMs), a genome-scale metabolic model of Penicillium oxalicum: subsystems with one or two reactions (part 2 of 4)
The model file names no subsystems; reactions are grouped by the subsystem or pathway that their identifiers have in BiGG, VMH, KEGG or MetaCyc, so a group may be only a fragment of its pathway.

1. no name LACTALDEHYDE-OXI-RXN
   H2O + (R)-lactaldehyde + NAD+ → 2 H+ (PROTON_CCO-CYTOSOL) + NADH + (R)-lactate
   Genes: 3884 or 5527 or 7927
2. no name ENZRXN-13733
   2 an oxidized c-type cytochrome + (R)-lactate → 2 H+ (PROTON_CCO-CYTOSOL) + pyruvate + 2 a reduced c-type cytochrome
   Genes: 1810 or 9887
Subsystem: methylglyoxal degradation VI

1. no name ENZRXN-21871
   oxygen (OXYGEN-MOLECULE_CCO-CYTOSOL) + 3-dimethylallyl-4-hydroxyphenylpyruvate → 3-dimethylallyl-4-hydroxymandelate + CO2
   Genes: 4274 or 4984
2. no name ENZRXN-21872
   3-dimethylallyl-4-hydroxymandelate + oxygen (OXYGEN-MOLECULE_CCO-CYTOSOL) → 3-dimethylallyl-4-hydroxybenzoate + CO2 + H2O
   Genes: 4274 or 4984
Subsystem: Novobiocin biosynthesis

1. no name ENZRXN-2061
   4-sulfobenzyl alcohol + NAD+ → 4-sulfobenzaldehyde + H+ (PROTON_CCO-CYTOSOL) + NADH
   Genes: 9834
2. no name ENZRXN-2081
   NAD+ + H2O + 4-sulfobenzaldehyde → 2 H+ (PROTON_CCO-CYTOSOL) + 4-sulfobenzoate + NADH
   Genes: 9834
Subsystem: 4-toluenesulfonate degradation I

1. no name ENZRXN66-2645
   succinyl-CoA + H+ (PROTON_CCO-CYTOSOL) + glycine (GLY_CCO-CYTOSOL) → CoA + 5-aminolevulinate + CO2
   Genes: 9263
Subsystem: tetrapyrrole biosynthesis II (from glycine)

1. no name ENZRXN0-7631
   H2O + L-cysteinyl-glycine → glycine (GLY_CCO-CYTOSOL) + L-cysteine (CYS_CCO-CYTOSOL)
   Genes: 1494
2. no name ENZRXN-10245
   5-oxo-L-proline + 2 H2O + ATP (ATP_CCO-CYTOSOL) → L-glutamate (GLT_CCO-CYTOSOL) + ADP (ADP_CCO-CYTOSOL) + H+ (PROTON_CCO-CYTOSOL) + phosphate (Pi_CCO-CYTOSOL)
   Genes: 4039 or 8018
Subsystem: gamma-glutamyl cycle

1. transport of D-glucose
   H+ (PROTON_CCO-PERI-BAC) + D-glucopyranose (Glucopyranose_CCO-PERI-BAC) → D-glucopyranose (Glucopyranose_CCO-CYTOSOL) + H+ (PROTON_CCO-CYTOSOL)
   Genes: 1382 or 1841 or 3106 or 3460 or 5149 or 608 or 6373 or 7841 or 9030 or 9344
Subsystem: 1,3-propanediol biosynthesis (engineered)

1. no name ENZRXN0-2882
   H+ (PROTON_CCO-CYTOSOL) + a (3E,5Z)-dodeca-3,5-dienoyl-[acp] + NADH → a (5Z)-dodec-5-enoyl-[acp] + NAD+
   Genes: 1447
Subsystem: superpathway of unsaturated fatty acids biosynthesis (E. coli)

1. no name ENZRXNQT-9496
   D-glucosamine 6-phosphate + acetyl-CoA → N-acetyl-D-glucosamine 6-phosphate + CoA + H+ (PROTON_CCO-CYTOSOL)
   Genes: 3381
2. no name ENZRXN-14036
   N-acetyl-D-glucosamine 6-phosphate ⇌ N-acetyl-alpha-D-glucosamine 1-phosphate
   Genes: 2611
Subsystem: UDP-N-acetyl-D-galactosamine biosynthesis II

1. thiazole synthase (eucaryotic)
   NAD+ + glycine (GLY_CCO-CYTOSOL) + a [protein]-L-cysteine → a [protein]-2-aminoprop-2-enoate + 3 H2O + 2 H+ (PROTON_CCO-CYTOSOL) + nicotinamide + 2-carboxylate-4-methyl-5-beta-(ethyl adenosine 5-diphosphate) thiazole
   Genes: 6980
2. no name ENZRXNQT-12453
   2-carboxylate-4-methyl-5-beta-(ethyl adenosine 5-diphosphate) thiazole + H2O → CO2 + AMP + 4-methyl-5-(2-phosphooxyethyl)thiazole + H+ (PROTON_CCO-CYTOSOL)
   Genes: 6980
Subsystem: thiazole biosynthesis III (eukaryotes)

1. no name ENZRXN-18639
   2 a ferrocytochrome b5 + 5alpha-cholesta-7,24-dien-3beta-ol + oxygen (OXYGEN-MOLECULE_CCO-CYTOSOL) + 2 H+ (PROTON_CCO-CYTOSOL) → 7-dehydrodesmosterol + 2 a ferricytochrome b5 + 2 H2O
   Genes: 1018
Subsystem: cholesterol biosynthesis III (via desmosterol)

1. no name ENZRXN-15925
   H2O + D-aspartate + oxygen (OXYGEN-MOLECULE_CCO-CYTOSOL) → oxaloacetate (OXALACETIC_ACID_CCO-CYTOSOL) + hydrogen peroxide + ammonium (AMMONIUM_CCO-CYTOSOL)
   Genes: 7564
Subsystem: Alanine, aspartate and glutamate metabolism

1. indole acetaldehyde reductase
   NADPH + H+ (PROTON_CCO-CYTOSOL) + indole acetaldehyde → NADP+ + indole-3-ethanol
   Genes: 3771
Subsystem: L-tryptophan degradation X (mammalian, via tryptamine)

1. no name DARAB5PISOM-ENZRXN
   D-ribulose 5-phosphate → aldehydo-D-arabinose 5-phosphate
   Genes: 8765
Subsystem: superpathway of (Kdo)2-lipid A biosynthesis

1. no name ENZRXN-1424
   xanthosine + phosphate (Pi_CCO-CYTOSOL) → xanthine (XANTHINE_CCO-CYTOSOL) + alpha-D-ribose-1-phosphate
   Genes: 1013
Subsystem: inosine 5'-phosphate degradation

1. no name ENZRXN-22856
   an L-1-phosphatidyl-sn-glycerol + a CDP-diacylglycerol → CMP + a cardiolipin + H+ (PROTON_CCO-CYTOSOL)
   Genes: 3562
Subsystem: cardiolipin biosynthesis II

1. no name ENZRXN-17184
   NADPH + H+ (PROTON_CCO-CYTOSOL) + an oxidized thioredoxin → a reduced thioredoxin + NADP+
   Genes: 8323
Subsystem: thioredoxin pathway

1. no name ENZRXN-15085
   2 oxygen (OXYGEN-MOLECULE_CCO-CYTOSOL) + 8-O-methylsterigmatocystin + 2 NADPH + 2 H+ (PROTON_CCO-CYTOSOL) → methanol + aflatoxin B1 + 2 NADP+ + H2O + CO2
   Genes: 4256
Subsystem: aflatoxins B1 and G1 biosynthesis

1. no name ENZRXN-3113
   3-hydroxybenzoate + oxygen (OXYGEN-MOLECULE_CCO-CYTOSOL) + H+ (PROTON_CCO-CYTOSOL) + NADPH → H2O + protocatechuate + NADP+
   Genes: 3454 or 7625 or 905 or 9725
2. no name ENZRXN-3114
   3-hydroxybenzoate + NADH + oxygen (OXYGEN-MOLECULE_CCO-CYTOSOL) + H+ (PROTON_CCO-CYTOSOL) → NAD+ + H2O + gentisate
   Genes: 4223 or 5000 or 5982
Subsystem: m-cresol degradation

1. no name ENZRXN-17913
   UDP-alpha-D-glucose + alpha-D-galactose 1-phosphate → alpha-D-glucopyranose 1-phosphate + UDP-alpha-D-galactose
   Genes: 3132
Subsystem: D-galactose degradation I (Leloir pathway)

1. no name ENZRXN66-18859
   (3R)-3-hydroxy-2-oxo-4 phosphonooxybutanoate + L-glutamate (GLT_CCO-CYTOSOL) → 4-phospho-hydroxy-L-threonine + 2-oxoglutarate
   Genes: 1040
Subsystem: superpathway of pyridoxal 5'-phosphate biosynthesis and salvage

1. no name ENZRXN-13110
   adenosine 5'-phosphosulfate + phosphate (Pi_CCO-CYTOSOL) → sulfate (SULFATE_CCO-CYTOSOL) + ADP (ADP_CCO-CYTOSOL) + H+ (PROTON_CCO-CYTOSOL)
   Genes: 6494
Subsystem: sulfite oxidation II

1. no name ENZRXN66-1986
   H2O + a 1-phosphatidyl-1D-myo-inositol 4,5-bisphosphate → a 1,2-diacyl-sn-glycerol + D-myo-inositol (1,4,5)-trisphosphate + H+ (PROTON_CCO-CYTOSOL)
   Genes: 156
2. no name ENZRXN-1790
   H2O + a phosphatidylcholine → choline + H+ (PROTON_CCO-CYTOSOL) + a 1,2-diacyl-sn-glycerol 3-phosphate
   Genes: 1513
Subsystem: phospholipases

1. no name ENZRXN-17404
   arsenate + mycothiol → H2O + mycothiol-arsenate conjugate
   Genes: 2725 or 906
Subsystem: arsenate detoxification III (mycothiol)

1. no name ENZRXN-3182
   5-phospho-alpha-D-ribose 1-diphosphate + hypoxanthine → IMP + diphosphate
   Genes: 5709
Subsystem: adenine and adenosine salvage III

1. no name ENZRXN-7441
   GDP-alpha-D-mannose + a dolichyl phosphate → GDP + a dolichyl beta-D-mannosyl phosphate
   Genes: 4718
2. no name _2.4.1.109-RXN
   a [protein]-(L-serine/L-threonine) + a dolichyl beta-D-mannosyl phosphate ⇌ a [protein]-O-D-mannosyl-(L-serine/L-threonine) + a dolichyl phosphate + H+ (PROTON_CCO-CYTOSOL)
   Genes: 1577 or 2334 or 900
Subsystem: protein O-mannosylation I (yeast)

1. no name ENZRXN3DJ-35469
   H2O + L-gulono-1,4-lactone → H+ (PROTON_CCO-CYTOSOL) + L-gulonate
   Genes: 5526
Subsystem: L-ascorbate biosynthesis IV

1. no name ENZRXN-18542
   2-benzyl-thiohydroximate-O-sulfate → benzylthiocyanate + sulfate (SULFATE_CCO-CYTOSOL)
   Genes: 5376
2. no name ENZRXN-25270
   2-benzyl-thiohydroximate-O-sulfate → phenylacetonitrile + S0 + sulfate (SULFATE_CCO-CYTOSOL)
   Genes: 5376
Subsystem: aromatic  glucosinolate activation

1. no name ENZRXN-19817
   a citryl-[holo citrate lyase acyl-carrier protein] → oxaloacetate (OXALACETIC_ACID_CCO-CYTOSOL) + H+ (PROTON_CCO-CYTOSOL) + an acetyl-[holo citrate lyase acyl-carrier protein]
   Genes: 4224
Subsystem: citrate degradation

1. no name ENZRXN-13783
   L-tartrate + NAD+ ⇌ NADH + 2-hydroxy-3-oxosuccinate + H+ (PROTON_CCO-CYTOSOL)
   Genes: 3063 or 4568
Subsystem: Glyoxylate and dicarboxylate metabolism

1. D-ribulose-1,5-bisphosphate cleaving dioxygenase
   oxygen (OXYGEN-MOLECULE_CCO-CYTOSOL) + D-ribulose-1,5-bisphosphate → 2 H+ (PROTON_CCO-CYTOSOL) + 3-phospho-D-glycerate + 2-phosphoglycolate
2. no name ENZRXNQT-9513
   glycolate + oxygen (OXYGEN-MOLECULE_CCO-CYTOSOL) → hydrogen peroxide + glyoxylate
   Genes: 4818
Subsystem: photorespiration

1. no name ENZRXN-15579
   2 H+ (PROTON_CCO-CYTOSOL) + oxygen (OXYGEN-MOLECULE_CCO-CYTOSOL) + anthraniloyl-CoA + 2 NAD(P)H → 2 NAD(P)+ + 2-amino-5-oxocyclohex-1-enecarboxyl-CoA + H2O
   Genes: 2068 or 8789
Subsystem: anthranilate degradation II (aerobic)

1. no name ENZRXN-4641
   glycerol + NAD+ → H+ (PROTON_CCO-CYTOSOL) + dihydroxyacetone + NADH
   Genes: 7057 or 7062
Subsystem: glycerol degradation V

1. no name ENZRXN-12665
   adenosine 5'-phosphosulfate + ATP (ATP_CCO-CYTOSOL) → ADP (ADP_CCO-CYTOSOL) + H+ (PROTON_CCO-CYTOSOL) + 3'-phosphoadenylyl-sulfate
   Genes: 7207
Subsystem: sulfate activation for sulfonation

1. cyclo(L-Phe-L-Ser) monooxygenase
   cyclo(L-Phe-L-Ser) + 2 NAD(P)H + 2 oxygen (OXYGEN-MOLECULE_CCO-CYTOSOL) + 2 H+ (PROTON_CCO-CYTOSOL) → 2 H2O + 3-benzyl-3,6-dihydroxy-6-(hydroxymethyl)-diketopiperazine + 2 NAD(P)+
   Genes: 1065
2. no name ENZRXN-23083
   2 H2O + 3-benzyl-3,6 -bis(cysteinylglycine)- 6-(hydroxymethyl)-diketopiperazine → 2 glycine (GLY_CCO-CYTOSOL) + 3-benzyl-3,6 -bis(cysteinyl)- 6-(hydroxymethyl)-diketopiperazine
   Genes: 7923
Subsystem: gliotoxin biosynthesis

1. no name ENZRXN-22423
   L-cystathionine + H2O → ammonium (AMMONIUM_CCO-CYTOSOL) + 2-oxobutanoate + L-cysteine (CYS_CCO-CYTOSOL)
   Genes: 7995
2. Beta-cystathionase
   H2O + L-cystathionine → ammonium (AMMONIUM_CCO-CYTOSOL) + L-homocysteine + pyruvate
   Genes: 5666
Subsystem: superpathway of L-cysteine biosynthesis (fungi)

1. no name ENZRXN-22996
   [1-(2-amino-7-methyl-4-oxo-7,8-dihydro-3H-pteridin-6-yl)]ethyl diphosphate + 4-(beta-D-ribofuranosyl)aminobenzene-5'-phosphate → [1-(2-amino-7-methyl-4-oxo-7,8-dihydro-3H-pteridin-6-yl)]ethyl-4-(beta-D-ribofuranosyl)aminobenzene 5'-phosphate + diphosphate
   Genes: 1658
Subsystem: tetrahydromethanopterin biosynthesis

1. no name ENZRXN3O-11284
   NADP+ + pyridoxine ⇌ pyridoxal + H+ (PROTON_CCO-CYTOSOL) + NADPH
   Genes: 7119
Subsystem: pyridoxal 5'-phosphate salvage II (plants)

1. no name ENZRXN-20080
   4-hydroxyacetophenone + oxygen (OXYGEN-MOLECULE_CCO-CYTOSOL) + NADPH → 4-hydroxyphenylacetate + H2O + NADP+
   Genes: 7197
2. no name ENZRXN-20084
   4-hydroxyphenylacetate + H2O → acetate + benzene-1,4-diol
   Genes: 3378 or 4478
Subsystem: 4-hydroxyacetophenone degradation

1. no name ENZRXN-19324
   S-adenosyl-L-methionine + an L-1-phosphatidylethanolamine → H+ (PROTON_CCO-CYTOSOL) + S-adenosyl-L-homocysteine + a phosphatidyl-N-methylethanolamine
   Genes: 7700
Subsystem: phosphatidylcholine biosynthesis V

1. no name ENZRXN-12145
   a [glycogenin] + UDP-alpha-D-glucose → an alpha-D-glucosyl-[glycogenin] + UDP + H+ (PROTON_CCO-OUT)
   Genes: 2747
2. no name ENZRXN-12155
   UDP-alpha-D-glucose + an alpha-D-glucosyl-[glycogenin] → UDP + H+ (PROTON_CCO-CYTOSOL) + (1,4-alpha-D-glucosyl)n-glucosyl glucogenin
   Genes: 2747
Subsystem: glycogen biosynthesis II (from UDP-D-Glucose)

1. choline oxidase
   choline + oxygen (OXYGEN-MOLECULE_CCO-CYTOSOL) → betaine aldehyde + hydrogen peroxide
   Genes: 961
2. Betaine aldehyde oxidase
   betaine aldehyde + oxygen (OXYGEN-MOLECULE_CCO-CYTOSOL) + H2O → glycine betaine + H+ (PROTON_CCO-CYTOSOL) + hydrogen peroxide
   Genes: 961
Subsystem: choline degradation II

1. no name ENZRXN3O-11532
   CMP + ATP (ATP_CCO-CYTOSOL) → ADP (ADP_CCO-CYTOSOL) + CDP
   Genes: 879
2. no name CDPKIN-ENZRXN
   ATP (ATP_CCO-CYTOSOL) + CDP → CTP + ADP (ADP_CCO-CYTOSOL)
   Genes: 9471
Subsystem: superpathway of pyrimidine ribonucleosides salvage

1. beta-PC-M6 10-oxidase
   oxygen (OXYGEN-MOLECULE_CCO-CYTOSOL) + beta-10-hydroxy-12-demethyl-11,12-dehydropaspaline + NADPH + H+ (PROTON_CCO-CYTOSOL) → 13-desoxypaxilline + 2 H2O + NADP+
   Genes: 9425
Subsystem: paxilline and diprenylpaxilline biosynthesis

1. no name ENZRXN-25058
   (-)-dehydrodiconiferyl acid aldehyde gem-diol + an electron-transfer quinone → an electron-transfer quinol + H+ (PROTON_CCO-CYTOSOL) + (-)-dehydrodiconiferyl acid carboxylate
   Genes: 7203
2. no name ENZRXN-24696
   (-)-dehydrodiconiferyl acid + an electron-transfer quinone → an electron-transfer quinol + (-)-dehydrodiconiferyl acid aldehyde
   Genes: 7203
Subsystem: (-)-dehydrodiconiferyl alcohol degradation

1. no name ENZRXN-1644
   acetyl-CoA + L-serine (SER_CCO-CYTOSOL) → CoA + O-acetyl-L-serine
   Genes: 9777
2. no name ENZRXN-21723
   O-acetyl-L-serine + hydrogen sulfide → H+ (PROTON_CCO-CYTOSOL) + acetate + L-cysteine (CYS_CCO-CYTOSOL)
   Genes: 4202 or 6463
Subsystem: L-cysteine biosynthesis I

1. no name ENZRXN-25164
   UDP-6-deoxy-5,6-ene-N-acetyl-D-glucosamine → UDP-6-deoxy-5,6-ene-GalNAc
   Genes: 7273
Subsystem: tunicamycin biosynthesis

1. no name ENZRXN-13666
   L-threonine (THR_CCO-CYTOSOL) → glycine (GLY_CCO-CYTOSOL) + acetaldehyde
   Genes: 6335 or 8409
Subsystem: glycine biosynthesis IV

1. no name ENZRXN-12205
   uroporphyrinogen-III + 4 H+ (PROTON_CCO-CYTOSOL) → coproporphyrinogen III + 4 CO2
   Genes: 2959
Subsystem: heme b biosynthesis II (anaerobic)

1. 3-hydroxy-L-kynurenine-oxoglutarate transaminase
   2-oxoglutarate + 3-hydroxy-L-kynurenine ⇌ 4-(2-amino-3-hydroxyphenyl)-2,4-dioxobutanoate + L-glutamate (GLT_CCO-CYTOSOL)
   Genes: 8399
2. no name ENZRXN66-5319
   L-kynurenine + 2-oxoglutarate ⇌ L-glutamate (GLT_CCO-CYTOSOL) + 4-(2-aminophenyl)-2,4-dioxobutanoate
   Genes: 3905
Subsystem: L-tryptophan degradation XI (mammalian, via kynurenine)

1. no name ENZRXN-23253
   oxygen (OXYGEN-MOLECULE_CCO-CYTOSOL) + H+ (PROTON_CCO-CYTOSOL) + NADPH + terpendole J → terpendole C + 2 H2O + NADP+
   Genes: 9974
2. no name ENZRXN-23254
   H+ (PROTON_CCO-CYTOSOL) + NADPH + lolitrem E + oxygen (OXYGEN-MOLECULE_CCO-CYTOSOL) → lolitrem B + 2 H2O + NADP+
   Genes: 9974
Subsystem: lolitrem B biosynthesis

1. no name ENZRXN-13768
   2 an oxidized c-type cytochrome + (S)-lactate → 2 a reduced c-type cytochrome + pyruvate + 2 H+ (PROTON_CCO-CYTOSOL)
   Genes: 1319
Subsystem: methylglyoxal degradation V

1. tetrahydrofolate mitochondrial permease
   tetrahydropteroyl mono-L-glutamate (THF_CCO-CYTOSOL) ⇌ tetrahydropteroyl mono-L-glutamate (THF_CCO-MIT-LUM)
Subsystem: Transport, mitochondrial membrane

1. no name ENZRXN66-2691
   N6,N6,N6-trimethyl-L-lysine + 2-oxoglutarate + oxygen (OXYGEN-MOLECULE_CCO-CYTOSOL) → CO2 + succinate (SUC_CCO-CYTOSOL) + 3-hydroxy-N6,N6,N6-trimethyl-L-lysine
   Genes: 2606
Subsystem: L-carnitine biosynthesis

1. no name ENZRXN-20490
   H+ (PROTON_CCO-CYTOSOL) + NADPH + chanoclavine-I aldehyde → dihydrochanoclavine-I aldehyde + NADP+
   Genes: 5195
Subsystem: fumigaclavine biosynthesis

1. no name ENZRXN-24029
   oxygen (OXYGEN-MOLECULE_CCO-CYTOSOL) + dithioholothin → hydrogen peroxide + holothin
   Genes: 6599
2. no name ENZRXN-24028
   dithioholomycin + oxygen (OXYGEN-MOLECULE_CCO-CYTOSOL) → hydrogen peroxide + holomycin
   Genes: 6599
Subsystem: holomycin biosynthesis

1. no name ENZRXN-10161
   ATP (ATP_CCO-CYTOSOL) + L-glutamate (GLT_CCO-CYTOSOL) + L-cysteine (CYS_CCO-CYTOSOL) → H+ (PROTON_CCO-CYTOSOL) + ADP (ADP_CCO-CYTOSOL) + gamma-L-glutamyl-L-cysteine + phosphate (Pi_CCO-CYTOSOL)
   Genes: 2024 and 5111
2. no name ENZRXN-10142
   glycine (GLY_CCO-CYTOSOL) + ATP (ATP_CCO-CYTOSOL) + gamma-L-glutamyl-L-cysteine → glutathione + H+ (PROTON_CCO-CYTOSOL) + ADP (ADP_CCO-CYTOSOL) + phosphate (Pi_CCO-CYTOSOL)
   Genes: 9298
Subsystem: glutathione biosynthesis

1. no name ENZRXN-19441
   N-acetyl-D-glucosamine + H2O ⇌ D-glucosamine + acetate
   Genes: 7831
Subsystem: chitin degradation I (archaea)

1. 5-chlorosalicylate 1-monooxygenase
   2 H+ (PROTON_CCO-CYTOSOL) + 5-chlorosalicylate + NADH + oxygen (OXYGEN-MOLECULE_CCO-CYTOSOL) → NAD+ + CO2 + 4-chlorocatechol + H2O
   Genes: 4586 or 5929
2. 4-chlorosalicylate monooxygenase
   NADH + 4-chlorosalicylate + oxygen (OXYGEN-MOLECULE_CCO-CYTOSOL) + 2 H+ (PROTON_CCO-CYTOSOL) → 4-chlorocatechol + NAD+ + CO2 + H2O
   Genes: 4586 or 5929
Subsystem: chlorosalicylate degradation

1. 2-trans,4-trans-tetradecadienoyl-CoA reductase
   2-trans,4-trans-tetradecadienoyl-CoA + NADPH + H+ (PROTON_CCO-CYTOSOL) → NADP+ + 3-trans-tetradecenoyl-CoA
   Genes: 9648
2. 3-trans-tetradecenoyl-CoA isomerase
   3-trans-tetradecenoyl-CoA → 2-trans-tetradecenoyl-CoA
   Genes: 3542
Subsystem: oleate beta-oxidation (reductase-dependent, yeast)

1. no name ENZRXN-23329
   alpha-linolenoyl-CoA + H+ (PROTON_CCO-CYTOSOL) + malonyl-CoA → CoA + CO2 + 3-oxo-icosatrienoyl-CoA
   Genes: 9842
Subsystem: icosapentaenoate biosynthesis V (8-desaturase, lower eukaryotes)

1. no name ENZRXN-13561
   3-methylbenzyl alcohol + NAD+ → NADH + 3-methylbenzaldehyde + H+ (PROTON_CCO-CYTOSOL)
   Genes: 8275
Subsystem: 1,3-dimethylbenzene degradation to 3-methylbenzoate

1. no name ENZRXN0-6373
   N-acetyl-beta-D-glucosamine(anhydrous)-N-acetylmuramate + H2O → N-acetyl-beta-D-glucosamine + 1,6-anhydro-N-acetyl-beta-muramate
   Genes: 4794
Subsystem: anhydromuropeptides recycling II

1. no name ENZRXN8J2-1849
   NAD+ + (S)-dihydroorotate → H+ (PROTON_CCO-CYTOSOL) + orotate + NADH
   Genes: 3058
Subsystem: UMP biosynthesis III

1. no name ENZRXN-20298
   a very-long-chain trans-2,3-dehydroacyl-CoA + H+ (PROTON_CCO-CYTOSOL) + NADPH → a very-long-chain 2,3,4-saturated fatty acyl CoA + NADP+
   Genes: 6683
Subsystem: very long chain fatty acid biosynthesis I

1. no name ENZRXN-2942
   D-mannitol 1-phosphate + NAD+ ⇌ NADH + H+ (PROTON_CCO-CYTOSOL) + beta-D-fructofuranose 6-phosphate
   Genes: 3806
Subsystem: superpathway of hexitol degradation (bacteria)

1. (2E,6E)-farnesyl diphosphate di-trans,poly-cis-polyprenyl diphosphate synthase
   (2E,6E)-farnesyl diphosphate + 13 isopentenyl diphosphate → di-trans, poly-cis-polyprenyl diphosphate (C80) + 13 diphosphate
   Genes: 6847 and 8444
Subsystem: dolichol and dolichyl phosphate biosynthesis

1. no name ENZRXN-20778
   3 H+ (PROTON_CCO-CYTOSOL) + 3 malonyl-CoA + benzoyl-CoA → 4 CO2 + 4 CoA + 3,5-dihydroxybiphenyl
   Genes: 2098
Subsystem: aucuparin biosynthesis

1. no name MALATESYN-ENZRXN
   glyoxylate + H2O + acetyl-CoA → (S)-malate (MAL_CCO-CYTOSOL) + H+ (PROTON_CCO-CYTOSOL) + CoA
   Genes: 3468
2. no name ENZRXN0-6425
   NADH + tartronate semialdehyde + H+ (PROTON_CCO-CYTOSOL) → D-glycerate + NAD+
   Genes: 7240
Subsystem: superpathway of glycol metabolism and degradation

1. no name ENZRXN66-579
   beta-D-fructofuranose + ATP (ATP_CCO-CYTOSOL) → beta-D-fructofuranose 1-phosphate + H+ (PROTON_CCO-CYTOSOL) + ADP (ADP_CCO-CYTOSOL)
   Genes: 4529
2. no name TRIOKINASE-RXN
   D-glyceraldehyde + ATP (ATP_CCO-CYTOSOL) → D-glyceraldehyde 3-phosphate + ADP (ADP_CCO-CYTOSOL) + H+ (PROTON_CCO-CYTOSOL)
   Genes: 7380
Subsystem: sucrose degradation V (sucrose alpha-glucosidase)

1. no name ALCOHOL-DEHYDROG-ENZRXN
   ethanol + NAD+ ⇌ H+ (PROTON_CCO-CYTOSOL) + acetaldehyde + NADH
   Genes: 3053 or 9266
Subsystem: ethanol degradation I

1. no name ENZRXN0-6213
   dCTP + H2O → H+ (PROTON_CCO-CYTOSOL) + diphosphate + dCMP
   Genes: 2304
Subsystem: pyrimidine deoxyribonucleotides dephosphorylation

1. no name ENZRXN-14527
   ATP (ATP_CCO-CYTOSOL) + pyruvate + hydrogencarbonate → ADP (ADP_CCO-CYTOSOL) + oxaloacetate (OXALACETIC_ACID_CCO-CYTOSOL) + H+ (PROTON_CCO-CYTOSOL) + phosphate (Pi_CCO-CYTOSOL)
   Genes: 5630
Subsystem: incomplete reductive TCA cycle

1. no name ENZRXN-8282
   H+ (PROTON_CCO-CYTOSOL) + L-tryptophan (TRP_CCO-CYTOSOL) → tryptamine + CO2
   Genes: 1400 or 4229
Subsystem: L-tryptophan degradation VI (via tryptamine)

1. no name ENZRXN-21048
   hydrogen cyanide + H2O → formamide
   Genes: 5290
2. no name ENZRXN-21049
   H2O + formamide → formate + ammonium (AMMONIUM_CCO-CYTOSOL)
   Genes: 1705
Subsystem: cyanide detoxification II

1. no name ENZRXN-22576
   S-adenosyl-L-methionine + a [phospholipid] olefinic fatty acid → a [phospholipid] cyclopropane fatty acid + H+ (PROTON_CCO-CYTOSOL) + S-adenosyl-L-homocysteine
   Genes: 852
Subsystem: cyclopropane fatty acid (CFA) biosynthesis

1. 3-acetyl T-2 toxin esterase
   H2O + 3-acetyl T-2 toxin → T-2 toxin + acetate + H+ (PROTON_CCO-CYTOSOL)
   Genes: 8926
Subsystem: superpathway of trichothecene biosynthesis

1. no name ENZRXN-17667
   H+ (PROTON_CCO-CYTOSOL) + L-2,4-diaminobutanoate → propane-1,3-diamine + CO2
   Genes: 8808
Subsystem: norspermidine biosynthesis

1. fusaric acid polyketide synthase
   3 acetyl-CoA + 3 NADPH + 3 H+ (PROTON_CCO-CYTOSOL) + a holo-[acyl-carrier protein] → 3 NADP+ + 3 CoA + H2O + a triketide-[acp] + CO2
   Genes: 4422
Subsystem: fusaric acid biosynthesis

1. no name RXN-7971
   D-arabitol + NADP+ ⇌ NADPH + D-xylulose + H+ (PROTON_CCO-CYTOSOL)
   Genes: 396
2. no name ENZRXN-17738
   H+ (PROTON_CCO-CYTOSOL) + aldehydo-D-galacturonate + NADH → aldehydo-L-galactonate + NAD+
   Genes: 5139
Subsystem: Pentose and glucuronate interconversions

1. no name ENZRXN-15690
   trans-dienelactone + H2O → H+ (PROTON_CCO-CYTOSOL) + 2-maleylacetate
   Genes: 2412
Subsystem: 3-chlorocatechol degradation I (ortho)

1. no name _2.4.1.232-RXN
   GDP-alpha-D-mannose + a lipid-linked D-mannose-oligosaccharide ⇌ a lipid-linked alpha(1-6)-D-mannosyl-D-mannose-oligosaccharide + GDP
   Genes: 9779
Subsystem: protein N-glycosylation processing of proteins targeted for retention in cellular organelles (cis-Golgi, yeast)

1. no name ENZRXN-24351
   a PhsC non-ribosomal peptide synthase + N-acetyldemethylphosphinothricinyl-L-alanyl-[PhsB non-ribosomal peptide synthase] + L-alanine (L-ALPHA-ALANINE_CCO-CYTOSOL) + ATP (ATP_CCO-CYTOSOL) → a PhsB non-ribosomal peptide synthase + AMP + H+ (PROTON_CCO-CYTOSOL) + N-acetyldemethylphosphinothricinyl-L-alanyl-L-alanyl-[PhsC non-ribosomal peptide synthase] + diphosphate
   Genes: 3401 or 4056
Subsystem: phosphinothricin tripeptide biosynthesis

1. no name ENZRXN-14241
   isopenicillin N → penicillin N
   Genes: 3473 or 9498
Subsystem: deacetylcephalosporin C biosynthesis

1. 2-monoacylglycerol acyltransferase
   2-oleoylglycerol + oleoyl-CoA → CoA + 1,2-dioleoylglycerol
   Genes: 6236
Subsystem: monoacylglycerol metabolism (yeast)

1. no name ENZRXN-8789
   ATP (ATP_CCO-CYTOSOL) + L-methionine (MET_CCO-CYTOSOL) + H2O → S-adenosyl-L-methionine + phosphate (Pi_CCO-CYTOSOL) + diphosphate
   Genes: 7201
2. no name ENZRXN-16861
   S-adenosyl-L-methionine → S-methyl-5'-thioadenosine + 1-aminocyclopropane-1-carboxylate + H+ (PROTON_CCO-CYTOSOL)
   Genes: 3607
Subsystem: ethylene biosynthesis I (plants)

1. fusicocca-2,10(14)-diene 8-hydroxylase
   H+ (PROTON_CCO-CYTOSOL) + fusicocca-2,10(14)-diene + NADPH + oxygen (OXYGEN-MOLECULE_CCO-CYTOSOL) → NADP+ + H2O + fusicocca-2,10(14)-diene-8beta-ol
   Genes: 555
2. no name ENZRXN-22895
   2-oxoglutarate + oxygen (OXYGEN-MOLECULE_CCO-CYTOSOL) + fusicocca-2,10(14)-diene-8beta,16-diol → succinate (SUC_CCO-CYTOSOL) + fusicocca-1,10(14)-diene-3,8beta,16-triol + CO2
   Genes: 5994
Subsystem: brassicicene C biosynthesis

1. no name ENZRXN-11922
   oxygen (OXYGEN-MOLECULE_CCO-CYTOSOL) + coproporphyrinogen III + 2 H+ (PROTON_CCO-CYTOSOL) → 2 CO2 + protoporphyrinogen IX + 2 H2O
   Genes: 2360
2. no name ENZRXN-12168
   protoporphyrinogen IX + 3 oxygen (OXYGEN-MOLECULE_CCO-CYTOSOL) → protoporphyrin IX + 3 hydrogen peroxide
Subsystem: superpathay of heme b biosynthesis from glutamate

1. no name ENZRXN-16903
   S-adenosyl-L-methionine + L-dopa → 3-O-methyldopa + H+ (PROTON_CCO-CYTOSOL) + S-adenosyl-L-homocysteine
   Genes: 9 or 903 or 9668
Subsystem: L-dopa degradation

1. no name ENZRXN-13954
   N-acetyl-D-glucosamine 6-phosphate + H2O → acetate + D-glucosamine 6-phosphate
   Genes: 960
2. no name GLUCOSAMINE-6-P-DEAMIN-ENZRXN
   alpha-D-glucosamine 6-phosphate + H2O ⇌ ammonium (AMMONIUM_CCO-CYTOSOL) + beta-D-fructofuranose 6-phosphate
   Genes: 964
Subsystem: superpathway of N-acetylglucosamine, N-acetylmannosamine and N-acetylneuraminate degradation

1. no name ENZRXN-24499
   alpha-D-sedoheptulopyranose 7-phosphate → H2O + (R)-demethyl-4-deoxygadusol + phosphate (Pi_CCO-CYTOSOL)
   Genes: 8
2. no name ENZRXN-24501
   ATP (ATP_CCO-CYTOSOL) + glycine (GLY_CCO-CYTOSOL) + (S)-4-deoxygadusol → 2 H+ (PROTON_CCO-CYTOSOL) + ADP (ADP_CCO-CYTOSOL) + phosphate (Pi_CCO-CYTOSOL) + mycosporine glycine
   Genes: 10
Subsystem: shinorine biosynthesis

1. no name ENZRXN-15584
   2 H+ (PROTON_CCO-CYTOSOL) + salicylate + oxygen (OXYGEN-MOLECULE_CCO-CYTOSOL) + NADH → NAD+ + CO2 + catechol + H2O
   Genes: 4586 or 5929
Subsystem: superpathway of salicylate degradation

1. cAATRP prenyltransferase
   dimethylallyl diphosphate + cyclo-acetoacetyl-L-tryptophan → diphosphate + beta-cyclopiazonate
   Genes: 1061 or 802
2. no name ENZRXN-23123
   beta-cyclopiazonate + an oxidized electron acceptor → a reduced electron acceptor + alpha-cyclopiazonate
   Genes: 6707
Subsystem: alpha-cyclopiazonate biosynthesis

1. no name ENZRXN-11867
   L-glutamate (GLT_CCO-CYTOSOL) + H+ (PROTON_CCO-CYTOSOL) → CO2 + 4-aminobutanoate (4-AMINO-BUTYRATE_CCO-CYTOSOL)
   Genes: 8080
Subsystem: GABA shunt

1. no name ENZRXN-19893
   pyruvate + CoA + NADP+ → CO2 + NADPH + acetyl-CoA
   Genes: 9701
Subsystem: acetyl-CoA biosynthesis II (NADP-dependent pyruvate dehydrogenase)

1. no name ENZRXN-12095
   (R)-3-methylitaconate → dimethylmaleate
   Genes: 4694
2. no name ENZRXN-14597
   NADH + (S)-2-formylglutarate + H+ (PROTON_CCO-CYTOSOL) → NAD+ + (S)-2-hydroxymethylglutarate
   Genes: 7240
Subsystem: nicotinate degradation III

1. no name ENZRXN66-19815
   alpha-D-ribose-1-phosphate ⇌ D-ribose 5-phosphate
   Genes: 4799
Subsystem: purine ribonucleosides degradation

1. no name ENZRXN3O-1203
   dCMP + H+ (PROTON_CCO-CYTOSOL) + H2O → ammonium (AMMONIUM_CCO-CYTOSOL) + dUMP
   Genes: 6203
Subsystem: pyrimidine deoxyribonucleotides biosynthesis from CTP

1. no name RIBULOKIN-ENZRXN
   ATP (ATP_CCO-CYTOSOL) + L-ribulose → L-ribulose 5-phosphate + H+ (PROTON_CCO-CYTOSOL) + ADP (ADP_CCO-CYTOSOL)
   Genes: 1696 or 5771
2. no name ENZRXN0-722
   L-ribulose 5-phosphate → D-xylulose 5-phosphate
   Genes: 4274
Subsystem: L-arabinose degradation I

1. no name ENZRXN-20403
   H+ (PROTON_CCO-CYTOSOL) + mithramycin DK + NADPH → mithramycin + NADP+
   Genes: 9833
2. no name ENZRXN-20394
   oxygen (OXYGEN-MOLECULE_CCO-CYTOSOL) + (4S)-2-acetyl-3,4,8,10,11,12-hexahydroxy-1,4-dihydrotetracen-1-one + 3 H+ (PROTON_CCO-CYTOSOL) + 2 NADPH → 4-demethylpremithracinone + H2O + 2 NADP+
   Genes: 1672
Subsystem: mithramycin biosynthesis

1. no name ENZRXN-3368
   H2O + (4,5-dihydro-5-oxofuran-2-yl)-acetate → 3-oxoadipate + H+ (PROTON_CCO-CYTOSOL)
   Genes: 7919
2. no name ENZRXN-16125
   catechol + oxygen (OXYGEN-MOLECULE_CCO-CYTOSOL) → 2 H+ (PROTON_CCO-CYTOSOL) + cis,cis-muconate
   Genes: 5219
Subsystem: catechol degradation to beta-ketoadipate

1. N,N'-diacetylchitobiose beta-N-acetylglucosaminidase
   H2O + N,N'-diacetylchitobiose → 2 N-acetyl-D-glucosamine
   Genes: 965
Subsystem: chitin degradation II (Vibrio)

1. no name L-FUCONATE-HYDRATASE-RXN
   L-fuconate ⇌ 2-dehydro-3-deoxy-L-fuconate + H2O
   Genes: 3723
Subsystem: L-fucose degradation II

1. no name ENZRXN3O-11479
   glyoxylate + H2O + butanoyl-CoA → CoA + H+ (PROTON_CCO-CYTOSOL) + 3-ethylmalate
   Genes: 3468
Subsystem: butanol and isobutanol biosynthesis (engineered)

1. type I glutamate--ammonia ligase
   L-glutamate (GLT_CCO-CYTOSOL) + ATP (ATP_CCO-CYTOSOL) + ammonium (AMMONIUM_CCO-CYTOSOL) → phosphate (Pi_CCO-CYTOSOL) + H+ (PROTON_CCO-CYTOSOL) + ADP (ADP_CCO-CYTOSOL) + L-glutamine (GLN_CCO-CYTOSOL)
   Genes: 8315
2. no name GLUTAMATESYN-ENZRXN
   L-glutamine (GLN_CCO-CYTOSOL) + NADPH + H+ (PROTON_CCO-CYTOSOL) + 2-oxoglutarate → 2 L-glutamate (GLT_CCO-CYTOSOL) + NADP+
   Genes: 2374
Subsystem: ammonia assimilation cycle III

1. no name ENZRXN3O-1394
   cytidine + H2O + H+ (PROTON_CCO-CYTOSOL) → uridine (URIDINE_CCO-CYTOSOL) + ammonium (AMMONIUM_CCO-CYTOSOL)
   Genes: 6841
Subsystem: pyrimidine ribonucleosides salvage II

1. no name ENZRXN3O-11095
   NAD+ + ATP (ATP_CCO-CYTOSOL) → NADP+ + ADP (ADP_CCO-CYTOSOL) + H+ (PROTON_CCO-CYTOSOL)
   Genes: 4618
2. no name PYRNUTRANSHYDROGEN-ENZRXN
   H+ (PROTON_CCO-PERI-BAC) + NADP+ + NADH → NADPH + H+ (PROTON_CCO-CYTOSOL) + NAD+
   Genes: 9837
Subsystem: NAD phosphorylation and dephosphorylation

1. no name ENZRXN-3743
   pyruvate + taurine → L-alanine (L-ALPHA-ALANINE_CCO-CYTOSOL) + sulfoacetaldehyde
   Genes: 60
Subsystem: taurine degradation I

1. no name ENZRXN-19564
   NADP+ + sphinganine (C20) ⇌ 3-dehydrosphinganine (C20) + NADPH + H+ (PROTON_CCO-CYTOSOL)
   Genes: 624
2. no name ENZRXN3O-709
   a mannosyl-inositol-phospho-alpha hydroxyphytoceramide + an L-1-phosphatidyl-inositol → a mannosyl-diphosphoinositol-alpha hydroxyphytoceramide + a 1,2-diacyl-sn-glycerol
   Genes: 4658
Subsystem: sphingolipid biosynthesis (yeast)

1. no name ENZRXN-12571
   H+ (PROTON_CCO-CYTOSOL) + NADPH + zeinoxanthin + oxygen (OXYGEN-MOLECULE_CCO-CYTOSOL) → lutein + NADP+ + H2O
   Genes: 6866
Subsystem: superpathway of carotenoid biosynthesis in plants

1. no name ENZRXN-20234
   a long-chain acyl-[acyl-carrier protein] + a reduced electron acceptor + malonyl-CoA + H+ (PROTON_CCO-CYTOSOL) → a holo-[acyl-carrier protein] + a terminal olefin + an oxidized electron acceptor + 2 CO2 + CoA
   Genes: 403
Subsystem: terminal olefins biosynthesis II

1. no name ENZRXN-8922
   (S)-2-acetolactate + H+ (PROTON_CCO-CYTOSOL) → (R)-acetoin + CO2
   Genes: 6715
Subsystem: superpathway of (R,R)-butanediol biosynthesis

1. no name R164-RXN
   3 H2O + 3 S0 → 2 hydrogen sulfide + sulfite + 2 H+ (PROTON_CCO-CYTOSOL)
Subsystem: sulfur disproportionation I (anaerobic)

1. no name ENZRXN-15101
   a palmitoleoyl-[acp] + H+ (PROTON_CCO-CYTOSOL) + a malonyl-[acp] → a holo-[acyl-carrier protein] + CO2 + a 3-oxo-cis-vacc-11-enoyl-[acp]
   Genes: 1168
2. no name ENZRXN0-7706
   a (2-trans-11-cis)-vaccen-2-enoyl-[acp] + NADH + H+ (PROTON_CCO-CYTOSOL) → a cis-vaccenoyl-[acp] + NAD+
   Genes: 1447
Subsystem: cis-vaccenate biosynthesis

1. no name ENZRXN-23727
   4-(4-hydroxyphenyl)-2-oxobutanoate + an amino acid → a 2-oxo acid + L-homotyrosine
   Genes: 1210 or 4006 or 4446
Subsystem: 3-hydroxy-L-homotyrosine biosynthesis

1. no name ENZRXN0-2583
   H+ (PROTON_CCO-CYTOSOL) + H2O + adenine (ADENINE_CCO-CYTOSOL) → hypoxanthine + ammonium (AMMONIUM_CCO-CYTOSOL)
   Genes: 4315
Subsystem: adenine salvage

1. no name ENZRXN-3161
   adenosine + H+ (PROTON_CCO-CYTOSOL) + H2O → ammonium (AMMONIUM_CCO-CYTOSOL) + inosine
   Genes: 4315
2. no name INOPHOSPHOR-ENZRXN
   inosine + phosphate (Pi_CCO-CYTOSOL) → hypoxanthine + alpha-D-ribose-1-phosphate
   Genes: 1013
Subsystem: purine nucleotides degradation II (aerobic)

1. no name ENZRXN-17725
   a sphingoid base + ATP (ATP_CCO-CYTOSOL) → ADP (ADP_CCO-CYTOSOL) + H+ (PROTON_CCO-CYTOSOL) + a sphingoid 1-phosphate
   Genes: 679
Subsystem: ceramide degradation

1. no name ENZRXN0-1087
   2 S-adenosyl-L-methionine + 2 a reduced [2Fe-2S] ferredoxin + a [lipoyl-carrier protein] N6-octanoyl-L-lysine + 2 a sulfurated [sulfur carrier] → a [lipoyl-carrier protein]-N6-lipoyl-L-lysine + 2 an unsulfurated [sulfur carrier] + 2 5'-deoxyadenosine + 2 an oxidized [2Fe-2S] ferredoxin + 2 L-methionine (MET_CCO-CYTOSOL)
   Genes: 1991
Subsystem: lipoate biosynthesis and incorporation III (Bacillus)

1. no name ENZRXN-22745
   H+ (PROTON_CCO-CYTOSOL) + 6-methylsalicylate → 3-methylphenol + CO2
   Genes: 2877
Subsystem: patulin biosynthesis

1. L-leucine 5-hydroxylase
   L-leucine (LEU_CCO-CYTOSOL) + 2-oxoglutarate + oxygen (OXYGEN-MOLECULE_CCO-CYTOSOL) → CO2 + 5-hydroxy-leucine + succinate (SUC_CCO-CYTOSOL)
   Genes: 2122
2. no name ENZRXN-23731
   5-hydroxy-leucine + oxygen (OXYGEN-MOLECULE_CCO-CYTOSOL) + 2-oxoglutarate → succinate (SUC_CCO-CYTOSOL) + 5,5-dihydroxy-leucine + CO2
   Genes: 2122
Subsystem: 4-methyl-proline biosynthesis

1. no name RXN-13760
   N-acetyl-alpha-D-galactosamine 1-phosphate + UTP + H+ (PROTON_CCO-CYTOSOL) ⇌ diphosphate + UDP-N-acetyl-alpha-D-galactosamine
   Genes: 5845
Subsystem: UDP-N-acetyl-D-galactosamine biosynthesis III